Predicted complex A4GALT-FKRP-MTFP1-OSTC and others
Organism: Homo sapiens
Complex Portal accession: CPX-18476

Components:
1. SYNGR3 (Synaptogyrin-3, UniProt O43761)
2. SLC25A17 (Peroxisomal membrane protein PMP34, UniProt O43808)
3. FKRP (Ribitol 5-phosphate transferase FKRP, UniProt Q9H9S5)
4. A4GALT (Lactosylceramide 4-alpha-galactosyltransferase, UniProt Q9NPC4)
5. OSTC (Oligosaccharyltransferase complex subunit OSTC, UniProt Q9NRP0)
6. SLC39A9 (Zinc transporter ZIP9, UniProt Q9NUM3)
7. MTFP1 (Mitochondrial fission process protein 1, UniProt Q9UDX5)

hu.MAP: huMAP3_04067.1
Evidence: machine learning method evidence used in automatic assertion (ECO:0008004)